Pathway: Fructose and mannose metabolism - Mycobacterium antarcticum
KEGG pathway myq00051
Organism: Mycobacterium antarcticum (Prokaryotes > Bacteria > Actinomycetota > Mycolicibacterium)
The steps and any description are KEGG's general ones. This genome's genes are matched to them by orthology.
Only part of this genome's gene assignments is listed here.
Class: Metabolism > Carbohydrate metabolism

## GDP-L-Fuc biosynthesis, GDP-Man => GDP-L-Fuc (module M01016, complete in this genome)
(1) GDP-mannose => GDP-4-dehydro-6-deoxy-D-mannose. GDP-mannose <=> GDP-4-dehydro-6-deoxy-D-mannose + H2O (R00888, EC 4.2.1.47). Catalysed by GDPmannose 4,6-dehydratase: gmdA (TUM20985_48110).
(2) GDP-4-dehydro-6-deoxy-D-mannose => GDP-L-fucose. GDP-L-fucose + NADP+ <=> GDP-4-dehydro-6-deoxy-D-mannose + NADPH + H+ (R05692, EC 1.1.1.271). Catalysed by GDP-L-fucose synthase: epiA (TUM20985_48120).

## Further reactions
* D-Fructose 6-phosphate <=> D-Mannose 6-phosphate. D-Mannose 6-phosphate <=> D-Fructose 6-phosphate (R00772, EC 5.3.1.8). Catalysed by mannose-6-phosphate isomerase: manA (TUM20985_43900).
* D-Fructose 6-phosphate => D-Fructose 1,6-bisphosphate. ATP + D-Fructose 6-phosphate <=> ADP + D-Fructose 1,6-bisphosphate (R00756, EC 2.7.1.11). Catalysed by ATP-dependent phosphofructokinase / diphosphate-dependent phosphofructokinase: pfkA (TUM20985_37640).
* D-Fructose 1,6-bisphosphate => D-Fructose 6-phosphate. D-Fructose 1,6-bisphosphate + H2O <=> D-Fructose 6-phosphate + Orthophosphate (R00762, EC 3.1.3.11). Catalysed by fructose-1,6-bisphosphatase II: glpX (TUM20985_12450).
* D-Fructose 6-phosphate <=> D-Fructose 1,6-bisphosphate. Diphosphate + D-Fructose 6-phosphate <=> Orthophosphate + D-Fructose 1,6-bisphosphate (R00764, EC 2.7.1.90). Catalysed by ATP-dependent phosphofructokinase / diphosphate-dependent phosphofructokinase: pfkA.
* D-Glyceraldehyde 3-phosphate <=> Glycerone phosphate (R01015, EC 5.3.1.1). Catalysed by triosephosphate isomerase (TIM): tpiA (TUM20985_31740).
* D-Fructose => D-Fructose 1-phosphate. Protein N(pi)-phospho-L-histidine + D-Fructose <=> Protein histidine + D-Fructose 1-phosphate (R03232, EC 2.7.1.202). Catalysed by fructose PTS system EIIBC or EIIC component: TUM20985_00990.
* L-Rhamnose <=> L-Rhamnulose (R02437, EC 5.3.1.14). Catalysed by L-rhamnose isomerase / sugar isomerase: rhaI (TUM20985_26490).
* L-Rhamnulose => L-Rhamnulose 1-phosphate. ATP + L-Rhamnulose <=> ADP + L-Rhamnulose 1-phosphate (R03014, EC 2.7.1.5). Catalysed by rhamnulokinase: rhaB (TUM20985_26470).
* D-Allose 6-phosphate <=> D-Allulose 6-phosphate (R09030, EC 5.3.1.6). Catalysed by ribose 5-phosphate isomerase B: rpiB (TUM20985_18150), derI1 (TUM20985_37790).

## Modules complete in this genome
* GDP-L-Fuc biosynthesis, GDP-Man => GDP-L-Fuc (M01016)
* GDP-Man biosynthesis, Fru-6P => GDP-Man (M01000)
